A KEGG organism pathway
Organism: Candidatus Electrothrix laxa (Prokaryotes > Bacteria > Thermodesulfobacteriota > Electrothrix)
Projected from a reference pathway through KEGG orthologs, so not all of it need apply to this organism.
Only part of this genome's gene assignments is listed here.

Reactions:
- D-Erythrose 4-phosphate + D-Fructose 6-phosphate => Sedoheptulose 7-phosphate + D-Glyceraldehyde 3-phosphate. Sedoheptulose 7-phosphate + D-Glyceraldehyde 3-phosphate <=> D-Erythrose 4-phosphate + D-Fructose 6-phosphate (R08575, EC 2.2.1.2). Catalysed by transaldolase: fsa (KKHLCK_12830).
- D-Ribose 5-phosphate <=> D-Ribulose 5-phosphate (R01056, EC 5.3.1.6). Catalysed by ribose 5-phosphate isomerase B: rpiB (KKHLCK_12205).
- D-Xylulose 5-phosphate => D-Ribulose 5-phosphate. D-Ribulose 5-phosphate <=> D-Xylulose 5-phosphate (R01529, EC 5.1.3.1). Catalysed by ribulose-phosphate 3-epimerase: rpe (KKHLCK_13665).

Name of this pathway: Carbon fixation in photosynthetic organisms - Candidatus Electrothrix laxa
KEGG pathway elax00710
Class: Metabolism > Energy metabolism
